DTTP biosynthesis in Flavobacterium xueshanense

Class: Pyrimidine metabolism. Proteins placed by automatic annotation (unreviewed entries).

Member: thymidylate synthase (EC 2.1.1.45). Genes: thyA (SAMN04488131_10583, A0A1I2E5P3)
  dUMP + (6R)-5,10-methylene-5,6,7,8-tetrahydrofolate = 7,8-dihydrofolate + dTMP [RHEA:12104]
